Clusters of the STRING functional association network
Organism: Cryptococcus deneoformans JEC21

COPI vesicle coat, and Protein retention in ER lumen: Q5K822_CRYNJ, Q5K8H3_CRYNJ, Q5K8Q5_CRYNJ, Q5KD38_CRYNJ, Q5KDU2_CRYNJ, Q5KEH7_CRYNJ, Q5KHU7_CRYNJ, Q5KI42_CRYNJ, Q5KI75_CRYNJ, Q5KID6_CRYNJ, Q5KLD3_CRYNJ, Q5KLE4_CRYNJ
COPI vesicle coat: Q5KDU2_CRYNJ, Q5KEH7_CRYNJ, Q5KHU7_CRYNJ, Q5KI75_CRYNJ, Q5KID6_CRYNJ, Q5KLE4_CRYNJ
GOLD domain: ERV25, Q5KAQ3_CRYNJ, Q5KDT0_CRYNJ, Q5KHV8_CRYNJ, Q5KQ41_CRYNJ
COPII vesicle coat, and Vesicle coating: SAR1, SEC23, SEC24, SEC13, Q5K7X0_CRYNJ, Q5K9F6_CRYNJ, Q5KAB5_CRYNJ, Q5KAZ3_CRYNJ, Q5KLA0_CRYNJ, Q5KPW1_CRYNJ
COPII vesicle coat: SEC23, SEC24, SEC13, Q5K7X0_CRYNJ, Q5KAB5_CRYNJ
TRAPP complex, and Mss4/translationally controlled tumour-associated TCTP: CNB01605, CNH02515, Q5K9N3_CRYNJ, Q5KAA6_CRYNJ, Q5KAQ0_CRYNJ, Q5KEC8_CRYNJ, Q5KGH0_CRYNJ, Q5KH39_CRYNJ, Q5KHI5_CRYNJ, Q5KJ45_CRYNJ, Q5KKW5_CRYNJ, Q5KM92_CRYNJ, Q5KMH2_CRYNJ, Q5KNZ7_CRYNJ, Q5KQ49_CRYNJ
TRAPP complex: CNB01605, CNH02515, Q5K9N3_CRYNJ, Q5KAA6_CRYNJ, Q5KEC8_CRYNJ, Q5KGH0_CRYNJ, Q5KHI5_CRYNJ, Q5KJ45_CRYNJ, Q5KKW5_CRYNJ, Q5KMH2_CRYNJ
TRAPPI protein complex: CNB01605, CNH02515, Q5KEC8_CRYNJ, Q5KGH0_CRYNJ, Q5KJ45_CRYNJ
Mixed, incl. Exocytosis, and RAB geranylgeranylation: CNA01990, EXO84, MON1, Q5K757_CRYNJ, Q5K762_CRYNJ, Q5K7V1_CRYNJ, Q5K810_CRYNJ, Q5K880_CRYNJ, Q5K8A1_CRYNJ, Q5K8I9_CRYNJ, Q5K9B3_CRYNJ, Q5K9I2_CRYNJ, Q5KAD6_CRYNJ, Q5KAE3_CRYNJ, Q5KAG6_CRYNJ, Q5KAR5_CRYNJ, Q5KB31_CRYNJ, Q5KBH1_CRYNJ, Q5KBM2_CRYNJ, Q5KCD5_CRYNJ, Q5KCN6_CRYNJ, Q5KDW4_CRYNJ, Q5KEG3_CRYNJ, Q5KEK9_CRYNJ, Q5KF16_CRYNJ, Q5KGS1_CRYNJ, Q5KGZ4_CRYNJ, Q5KGZ9_CRYNJ, Q5KH36_CRYNJ, Q5KHV3_CRYNJ, Q5KIL9_CRYNJ, Q5KIP2_CRYNJ, Q5KIV0_CRYNJ, Q5KJ89_CRYNJ, Q5KJX8_CRYNJ, Q5KK41_CRYNJ, Q5KKW8_CRYNJ, Q5KL04_CRYNJ, Q5KML3_CRYNJ, Q5KMS5_CRYNJ, Q5KMS6_CRYNJ, Q5KNA8_CRYNJ, Q5KNL3_CRYNJ, Q5KNL7_CRYNJ, Q5KP74_CRYNJ, Q5KPL0_CRYNJ, Q5KPN8_CRYNJ, Q5KPU3_CRYNJ
RAB geranylgeranylation, and HOPS complex: CNA01990, MON1, Q5K757_CRYNJ, Q5K762_CRYNJ, Q5K7V1_CRYNJ, Q5K810_CRYNJ, Q5K8I9_CRYNJ, Q5KAD6_CRYNJ, Q5KAE3_CRYNJ, Q5KAG6_CRYNJ, Q5KBH1_CRYNJ, Q5KCD5_CRYNJ, Q5KDW4_CRYNJ, Q5KEK9_CRYNJ, Q5KF16_CRYNJ, Q5KGS1_CRYNJ, Q5KGZ9_CRYNJ, Q5KIV0_CRYNJ, Q5KKW8_CRYNJ, Q5KL04_CRYNJ, Q5KML3_CRYNJ, Q5KMS5_CRYNJ, Q5KNL3_CRYNJ, Q5KPN8_CRYNJ, Q5KPU3_CRYNJ
HOPS complex, and Endosomal vesicle fusion: CNA01990, MON1, Q5K757_CRYNJ, Q5KBH1_CRYNJ, Q5KCD5_CRYNJ, Q5KF16_CRYNJ, Q5KGZ9_CRYNJ, Q5KL04_CRYNJ, Q5KMS5_CRYNJ, Q5KPN8_CRYNJ
HOPS complex: Q5K757_CRYNJ, Q5KBH1_CRYNJ, Q5KCD5_CRYNJ, Q5KL04_CRYNJ, Q5KMS5_CRYNJ
Rab-protein geranylgeranyltransferase complex, and RAB geranylgeranylation: Q5K762_CRYNJ, Q5K810_CRYNJ, Q5K8I9_CRYNJ, Q5KAG6_CRYNJ, Q5KEK9_CRYNJ, Q5KIV0_CRYNJ, Q5KKW8_CRYNJ
Derlin, and Glucosidase II beta subunit-like protein: CNJ02765, Q5K766_CRYNJ, Q5KA31_CRYNJ, Q5KAG5_CRYNJ, Q5KCK0_CRYNJ
Exocyst, and Sec7 domain: EXO84, Q5K880_CRYNJ, Q5K8A1_CRYNJ, Q5K9B3_CRYNJ, Q5K9I2_CRYNJ, Q5KAR5_CRYNJ, Q5KB31_CRYNJ, Q5KBM2_CRYNJ, Q5KCN6_CRYNJ, Q5KEG3_CRYNJ, Q5KGZ4_CRYNJ, Q5KH36_CRYNJ, Q5KHV3_CRYNJ, Q5KIL9_CRYNJ, Q5KIP2_CRYNJ, Q5KJ89_CRYNJ, Q5KJX8_CRYNJ, Q5KK41_CRYNJ, Q5KMS6_CRYNJ, Q5KNA8_CRYNJ, Q5KNL7_CRYNJ, Q5KP74_CRYNJ, Q5KPL0_CRYNJ
Exocyst, and Exocytic vesicle: EXO84, Q5K8A1_CRYNJ, Q5K9B3_CRYNJ, Q5K9I2_CRYNJ, Q5KAR5_CRYNJ, Q5KBM2_CRYNJ, Q5KCN6_CRYNJ, Q5KH36_CRYNJ, Q5KJ89_CRYNJ, Q5KK41_CRYNJ, Q5KMS6_CRYNJ, Q5KNA8_CRYNJ, Q5KPL0_CRYNJ
Exocyst: EXO84, Q5K9B3_CRYNJ, Q5K9I2_CRYNJ, Q5KCN6_CRYNJ, Q5KMS6_CRYNJ, Q5KNA8_CRYNJ, Q5KPL0_CRYNJ
Sec7 domain, and 1-phosphatidylinositol 4-kinase activity: Q5KB31_CRYNJ, Q5KEG3_CRYNJ, Q5KGZ4_CRYNJ, Q5KHV3_CRYNJ, Q5KIL9_CRYNJ, Q5KJX8_CRYNJ
Mixed, incl. Clathrin binding, and PhoX homologous domain, present in p47phox and p40phox.: CNC05145, CNG03635, CNH02735, ARF, FIS1, ATG26, MVP1, SNX3, SNX4, SNX41, MDV1, Q5K720_CRYNJ, Q5K8L7_CRYNJ, Q5K906_CRYNJ, Q5K9S2_CRYNJ, Q5K9V7_CRYNJ, Q5KA29_CRYNJ, Q5KA53_CRYNJ, Q5KC20_CRYNJ, Q5KD60_CRYNJ, Q5KDA3_CRYNJ, Q5KDG1_CRYNJ, Q5KDW0_CRYNJ, Q5KEF7_CRYNJ, Q5KEN2_CRYNJ, Q5KEW9_CRYNJ, Q5KFD4_CRYNJ, Q5KFS7_CRYNJ, Q5KGB2_CRYNJ, Q5KGK6_CRYNJ, Q5KGL7_CRYNJ, Q5KGN0_CRYNJ, Q5KH85_CRYNJ, Q5KHT1_CRYNJ, Q5KI36_CRYNJ, Q5KI44_CRYNJ, Q5KIG2_CRYNJ, Q5KIY2_CRYNJ, Q5KJ09_CRYNJ, Q5KJI7_CRYNJ, Q5KJM8_CRYNJ, Q5KJX1_CRYNJ, Q5KKE9_CRYNJ, Q5KKV8_CRYNJ, Q5KLT1_CRYNJ, Q5KLY0_CRYNJ, Q5KM16_CRYNJ, Q5KMF5_CRYNJ, Q5KMI5_CRYNJ, Q5KNS5_CRYNJ, Q5KNY1_CRYNJ, Q5KP23_CRYNJ, Q5KP57_CRYNJ, Q5KPQ9_CRYNJ, Q5KPS5_CRYNJ
Mixed, incl. Clathrin binding, and AP-type membrane coat adaptor complex: CNG03635, ARF, FIS1, MDV1, Q5K720_CRYNJ, Q5K8L7_CRYNJ, Q5K906_CRYNJ, Q5K9S2_CRYNJ, Q5K9V7_CRYNJ, Q5KA29_CRYNJ, Q5KA53_CRYNJ, Q5KC20_CRYNJ, Q5KD60_CRYNJ, Q5KDA3_CRYNJ, Q5KDG1_CRYNJ, Q5KDW0_CRYNJ, Q5KEF7_CRYNJ, Q5KEN2_CRYNJ, Q5KEW9_CRYNJ, Q5KFD4_CRYNJ, Q5KFS7_CRYNJ, Q5KGB2_CRYNJ, Q5KGK6_CRYNJ, Q5KGN0_CRYNJ, Q5KH85_CRYNJ, Q5KI44_CRYNJ, Q5KIG2_CRYNJ, Q5KIY2_CRYNJ, Q5KJI7_CRYNJ, Q5KJX1_CRYNJ, Q5KKV8_CRYNJ, Q5KLT1_CRYNJ, Q5KLY0_CRYNJ, Q5KM16_CRYNJ, Q5KMF5_CRYNJ, Q5KMI5_CRYNJ, Q5KNS5_CRYNJ, Q5KP23_CRYNJ, Q5KP57_CRYNJ, Q5KPQ9_CRYNJ
Clathrin binding, and AP-type membrane coat adaptor complex: CNG03635, ARF, Q5K720_CRYNJ, Q5K8L7_CRYNJ, Q5K906_CRYNJ, Q5K9S2_CRYNJ, Q5K9V7_CRYNJ, Q5KA29_CRYNJ, Q5KA53_CRYNJ, Q5KC20_CRYNJ, Q5KDA3_CRYNJ, Q5KDG1_CRYNJ, Q5KDW0_CRYNJ, Q5KEF7_CRYNJ, Q5KEN2_CRYNJ, Q5KFD4_CRYNJ, Q5KFS7_CRYNJ, Q5KGB2_CRYNJ, Q5KGK6_CRYNJ, Q5KGN0_CRYNJ, Q5KH85_CRYNJ, Q5KIG2_CRYNJ, Q5KIY2_CRYNJ, Q5KJI7_CRYNJ, Q5KJX1_CRYNJ, Q5KLT1_CRYNJ, Q5KLY0_CRYNJ, Q5KM16_CRYNJ, Q5KMF5_CRYNJ, Q5KP23_CRYNJ, Q5KP57_CRYNJ, Q5KPQ9_CRYNJ
Clathrin binding, and AP-3 adaptor complex: CNG03635, Q5K720_CRYNJ, Q5K8L7_CRYNJ, Q5K906_CRYNJ, Q5K9S2_CRYNJ, Q5K9V7_CRYNJ, Q5KA29_CRYNJ, Q5KA53_CRYNJ, Q5KC20_CRYNJ, Q5KDA3_CRYNJ, Q5KDG1_CRYNJ, Q5KDW0_CRYNJ, Q5KEF7_CRYNJ, Q5KEN2_CRYNJ, Q5KFS7_CRYNJ, Q5KGB2_CRYNJ, Q5KGK6_CRYNJ, Q5KGN0_CRYNJ, Q5KH85_CRYNJ, Q5KIY2_CRYNJ, Q5KJI7_CRYNJ, Q5KLT1_CRYNJ, Q5KLY0_CRYNJ, Q5KM16_CRYNJ, Q5KMF5_CRYNJ, Q5KPQ9_CRYNJ
Clathrin binding, and EH domain: CNG03635, Q5K720_CRYNJ, Q5K8L7_CRYNJ, Q5K9S2_CRYNJ, Q5K9V7_CRYNJ, Q5KA29_CRYNJ, Q5KA53_CRYNJ, Q5KC20_CRYNJ, Q5KDG1_CRYNJ, Q5KEF7_CRYNJ, Q5KGK6_CRYNJ, Q5KGN0_CRYNJ, Q5KIY2_CRYNJ, Q5KLT1_CRYNJ, Q5KMF5_CRYNJ
Epsin N-terminal homology (ENTH) domain, and Coated pit: Q5K8L7_CRYNJ, Q5KA29_CRYNJ, Q5KC20_CRYNJ, Q5KGK6_CRYNJ, Q5KGN0_CRYNJ
Clathrin-coated pit: CNG03635, Q5K720_CRYNJ, Q5K9S2_CRYNJ, Q5K9V7_CRYNJ, Q5KEF7_CRYNJ, Q5KLT1_CRYNJ, Q5KMF5_CRYNJ
AP-3 adaptor complex, and Clathrin adaptor, mu subunit: Q5KEN2_CRYNJ, Q5KFS7_CRYNJ, Q5KH85_CRYNJ, Q5KJI7_CRYNJ, Q5KLY0_CRYNJ
Mixed, incl. Dynamin stalk domain, and Vitamin transport: FIS1, MDV1, Q5KEW9_CRYNJ, Q5KI44_CRYNJ, Q5KKV8_CRYNJ, Q5KNS5_CRYNJ
Retromer complex, and PhoX homologous domain, present in p47phox and p40phox.: ATG26, MVP1, SNX3, SNX4, SNX41, Q5KGL7_CRYNJ, Q5KHT1_CRYNJ, Q5KI36_CRYNJ, Q5KKE9_CRYNJ, Q5KNY1_CRYNJ, Q5KPS5_CRYNJ
Retromer complex: Q5KHT1_CRYNJ, Q5KI36_CRYNJ, Q5KKE9_CRYNJ, Q5KNY1_CRYNJ, Q5KPS5_CRYNJ
Autophagy - other, and Phosphatidylinositol signaling system: CNE03125, ATG12, ATG2, ATG3, ATG5, ATG7, ATG9, ATG8, ATG15, ATG1, ATG4, ATG18, Q5K7Q5_CRYNJ, Q5K7Y1_CRYNJ, Q5K7Z5_CRYNJ, Q5K936_CRYNJ, Q5K9K1_CRYNJ, Q5K9V1_CRYNJ, Q5KA88_CRYNJ, Q5KBL4_CRYNJ, Q5KBQ3_CRYNJ, Q5KEB0_CRYNJ, Q5KF21_CRYNJ, Q5KF31_CRYNJ, Q5KGG1_CRYNJ, Q5KH01_CRYNJ, Q5KHT3_CRYNJ, Q5KIA5_CRYNJ, Q5KID7_CRYNJ, Q5KIH5_CRYNJ, Q5KJH8_CRYNJ, Q5KJP2_CRYNJ, Q5KJP7_CRYNJ, Q5KJZ5_CRYNJ, Q5KKK1_CRYNJ, Q5KM37_CRYNJ, Q5KMN1_CRYNJ, Q5KMP1_CRYNJ, Q5KN66_CRYNJ, Q5KNE7_CRYNJ, Q5KP89_CRYNJ, Q5KP92_CRYNJ
Autophagy - other, and Zinc finger, ZZ-type superfamily: CNE03125, ATG12, ATG2, ATG3, ATG5, ATG7, ATG9, ATG8, ATG15, ATG1, ATG4, ATG18, Q5K9K1_CRYNJ, Q5K9V1_CRYNJ, Q5KBQ3_CRYNJ, Q5KF21_CRYNJ, Q5KF31_CRYNJ, Q5KGG1_CRYNJ, Q5KHT3_CRYNJ, Q5KJP2_CRYNJ, Q5KKK1_CRYNJ, Q5KM37_CRYNJ, Q5KMN1_CRYNJ, Q5KMP1_CRYNJ, Q5KN66_CRYNJ
Autophagosome assembly, and Phosphatidylinositol 3-kinase complex, class III, type I: CNE03125, ATG12, ATG2, ATG3, ATG5, ATG7, ATG9, ATG15, ATG1, ATG4, ATG18, Q5K9K1_CRYNJ, Q5K9V1_CRYNJ, Q5KHT3_CRYNJ, Q5KKK1_CRYNJ, Q5KM37_CRYNJ, Q5KMN1_CRYNJ, Q5KN66_CRYNJ
Autophagy of nucleus: ATG12, ATG2, ATG3, ATG5, ATG7, ATG9, ATG15, ATG4, ATG18, Q5K9V1_CRYNJ
C-terminal protein lipidation, and Atg8 ligase activity: ATG12, ATG3, ATG5, ATG7, Q5K9V1_CRYNJ
Mixed, incl. Zinc finger, ZZ-type superfamily, and Ubiquilin: ATG8, Q5KF21_CRYNJ, Q5KF31_CRYNJ, Q5KGG1_CRYNJ, Q5KJP2_CRYNJ, Q5KMP1_CRYNJ
Synthesis of PIPs at the early endosome membrane, and Phosphatidylinositol-mediated signaling: Q5K7Q5_CRYNJ, Q5K7Y1_CRYNJ, Q5K7Z5_CRYNJ, Q5K936_CRYNJ, Q5KA88_CRYNJ, Q5KBL4_CRYNJ, Q5KH01_CRYNJ, Q5KIA5_CRYNJ, Q5KID7_CRYNJ, Q5KJH8_CRYNJ, Q5KJP7_CRYNJ, Q5KJZ5_CRYNJ, Q5KP89_CRYNJ, Q5KP92_CRYNJ
Phosphatidylinositol-mediated signaling, and SAC domain: Q5K7Y1_CRYNJ, Q5K936_CRYNJ, Q5KA88_CRYNJ, Q5KBL4_CRYNJ, Q5KJH8_CRYNJ, Q5KJZ5_CRYNJ, Q5KP92_CRYNJ
Rab-GAP-TBC domain, and Chloride: Q5K7S3_CRYNJ, Q5K830_CRYNJ, Q5K9F1_CRYNJ, Q5K9H6_CRYNJ, Q5K9R8_CRYNJ, Q5K9S7_CRYNJ, Q5KAJ1_CRYNJ, Q5KC17_CRYNJ, Q5KF06_CRYNJ, Q5KI51_CRYNJ, Q5KNP5_CRYNJ, Q5KP93_CRYNJ
Rab-GAP-TBC domain: Q5K9F1_CRYNJ, Q5K9S7_CRYNJ, Q5KAJ1_CRYNJ, Q5KC17_CRYNJ, Q5KF06_CRYNJ, Q5KP93_CRYNJ
Mixed, incl. Endosomal Sorting Complex Required For Transport (ESCRT), and Nuclear inner membrane: CNJ02915, CNG00015, RIM20, PALC_CRYNJ, RIM13, SNF7, HSE1, VPS27, RIM101, Q5K6X1_CRYNJ, Q5K7Z1_CRYNJ, Q5KBA7_CRYNJ, Q5KBI9_CRYNJ, Q5KC30_CRYNJ, Q5KCK9_CRYNJ, Q5KDF9_CRYNJ, Q5KF78_CRYNJ, Q5KF90_CRYNJ, Q5KFB6_CRYNJ, Q5KGB3_CRYNJ, Q5KGQ1_CRYNJ, Q5KHF0_CRYNJ, Q5KHY7_CRYNJ, Q5KKF6_CRYNJ, Q5KKQ1_CRYNJ, Q5KM59_CRYNJ, Q5KM67_CRYNJ, Q5KN85_CRYNJ, Q5KNG8_CRYNJ, Q5KNI5_CRYNJ, Q5KP19_CRYNJ, Q5KP61_CRYNJ, Q5KPL4_CRYNJ, Q5KPS0_CRYNJ
